1-deoxy-D-xylulose 5-phosphate biosynthesis in Azonexus fungiphilus

Class: Metabolic intermediate biosynthesis. Proteins placed by automatic annotation (unreviewed entries).

Sub-pathway: 1-deoxy-D-xylulose 5-phosphate from D-glyceraldehyde 3-phosphate and pyruvate
Step 1 of 1: 1-deoxy-D-xylulose-5-phosphate synthase (EC 2.2.1.7). Genes: dxs (DFR40_1228, A0A495WDS0)
  D-glyceraldehyde 3-phosphate + pyruvate + H(+) = 1-deoxy-D-xylulose 5-phosphate + CO2 [RHEA:12605]
